Organism: Halopseudomonas litoralis. Proteins placed by automatic annotation (unreviewed entries).

Sub-pathway: L-glutamate from L-proline
Step 2 of 2: L-glutamate gamma-semialdehyde dehydrogenase (EC 1.2.1.88); proline dehydrogenase (EC 1.5.5.2). Genes: SAMN05216198_3179 (A0A1H1W7R4)
  L-glutamate 5-semialdehyde + NAD(+) + H2O = L-glutamate + NADH + 2 H(+) [RHEA:30235]
  L-proline + a quinone = (S)-1-pyrroline-5-carboxylate + a quinol + H(+) [RHEA:23784]

Pathway: L-proline degradation into L-glutamate (amino-acid degradation) in Halopseudomonas litoralis.
